UMP biosynthesis via de novo pathway in Vibrio viridaestus

Class: Pyrimidine metabolism. Proteins placed by automatic annotation (unreviewed entries).

Sub-pathway: (S)-dihydroorotate from bicarbonate
Step 1 of 3: carbamoyl-phosphate synthase (glutamine-hydrolyzing) (EC 6.3.5.5); glutaminase (EC 3.5.1.2). Genes: carA (EES38_11725, A0A3N9TFR7)
  hydrogencarbonate + L-glutamine + 2 ATP + H2O = carbamoyl phosphate + L-glutamate + 2 ADP + phosphate + 2 H(+) [RHEA:18633]
  L-glutamine + H2O = L-glutamate + NH4(+) [RHEA:15889]
Step 1 of 3: carbamoyl-phosphate synthase (glutamine-hydrolyzing) (EC 6.3.5.5); carbamoyl-phosphate synthase (ammonia) (EC 6.3.4.16). Genes: carB (EES38_11730, A0A3N9TG62)
  hydrogencarbonate + L-glutamine + 2 ATP + H2O = carbamoyl phosphate + L-glutamate + 2 ADP + phosphate + 2 H(+) [RHEA:18633]
  hydrogencarbonate + NH4(+) + 2 ATP = carbamoyl phosphate + 2 ADP + phosphate + 2 H(+) [RHEA:18029]
Step 2 of 3: aspartate carbamoyltransferase (EC 2.1.3.2). Genes: pyrB (EES38_18265, A0A3N9TCH4)
  carbamoyl phosphate + L-aspartate = N-carbamoyl-L-aspartate + phosphate + H(+) [RHEA:20013]
Step 3 of 3: dihydroorotase (EC 3.5.2.3). Genes: pyrC (EES38_13280, A0A3N9TG17)
  (S)-dihydroorotate + H2O = N-carbamoyl-L-aspartate + H(+) [RHEA:24296]

Sub-pathway: orotate from (S)-dihydroorotate (quinone route)
Step 1 of 1: dihydroorotate dehydrogenase (quinone) (EC 1.3.5.2). Genes: pyrD (EES38_09955, A0A3N9THP6)
  (S)-dihydroorotate + a quinone = orotate + a quinol [RHEA:30187]

Sub-pathway: UMP from orotate
Step 1 of 2: orotate phosphoribosyltransferase (EC 2.4.2.10). Genes: pyrE (EES38_17950, A0A3N9TE04)
  orotidine 5'-phosphate + diphosphate = orotate + 5-phospho-alpha-D-ribose 1-diphosphate [RHEA:10380]
Step 2 of 2: orotidine-5'-phosphate decarboxylase (EC 4.1.1.23). Genes: pyrF (EES38_08230, A0A3N9TGU4)
  orotidine 5'-phosphate + H(+) = UMP + CO2 [RHEA:11596]
